A KEGG organism pathway
Organism: Radiobacillus deserti (Prokaryotes > Bacteria > Bacilli > Radiobacillus)
Projected from a reference pathway through KEGG orthologs, so not all of it need apply to this organism.

## Reactions
* Phenylpyruvate <=> L-Phenylalanine. L-Phenylalanine + 2-Oxoglutarate <=> Phenylpyruvate + L-Glutamate (R00694, EC 2.6.1.1, 2.6.1.9). Catalysed by aspartate aminotransferase: FN924_09700; histidinol-phosphate aminotransferase: FN924_09835.
* D-Phenylalanine <=> Phenylpyruvate. D-Phenylalanine + 2-Oxoglutarate <=> Phenylpyruvate + D-Glutamate (R01582, EC 2.6.1.21). Catalysed by D-alanine transaminase: dat (FN924_05015).
* 2-Phenylacetamide => Phenylacetic acid. 2-Phenylacetamide + H2O <=> Phenylacetic acid + Ammonia (R02540, EC 3.5.1.4). Catalysed by amidase: FN924_17705, FN924_14910.

Name of this pathway: Phenylalanine metabolism - Radiobacillus deserti
KEGG pathway aqt00360
Class: Metabolism > Amino acid metabolism
